MapMan bin: Photosynthesis > calvin cycle > ribulose-1,5-bisphosphat carboxylase/oxygenase (RuBisCo) activity > RuBisCo regulation
Species: Lactuca sativa
Database: MapMan bin assignment (PLAZA 5.0)
Identifier: 1.2.1.3
Parent bin: Photosynthesis > calvin cycle > ribulose-1,5-bisphosphat carboxylase/oxygenase (RuBisCo) activity
Child terms with annotated genes: Photosynthesis > calvin cycle > ribulose-1,5-bisphosphat carboxylase/oxygenase (RuBisCo) activity > RuBisCo regulation > lysine N-methyltransferase (RbcMT) (1); Photosynthesis > calvin cycle > ribulose-1,5-bisphosphat carboxylase/oxygenase (RuBisCo) activity > RuBisCo regulation > ATP-dependent activase (RCA) (3); Photosynthesis > calvin cycle > ribulose-1,5-bisphosphat carboxylase/oxygenase (RuBisCo) activity > RuBisCo regulation > xylulose-1,5-bisphosphate phosphatase (CbbY) (1); Photosynthesis > calvin cycle > ribulose-1,5-bisphosphat carboxylase/oxygenase (RuBisCo) activity > RuBisCo regulation > carboxy-D-arabinitol-1-phosphatase (CA1PP) (1); Photosynthesis > calvin cycle > ribulose-1,5-bisphosphat carboxylase/oxygenase (RuBisCo) activity > RuBisCo regulation > rbcL-mRNA stability factor (MRL1) (1)

Photosynthesis > calvin cycle > ribulose-1,5-bisphosphat carboxylase/oxygenase (RuBisCo) activity > RuBisCo regulation > lysine N-methyltransferase (RbcMT) (1):
- Lsat_1_v5_gn_3_51901

Photosynthesis > calvin cycle > ribulose-1,5-bisphosphat carboxylase/oxygenase (RuBisCo) activity > RuBisCo regulation > ATP-dependent activase (RCA) (3):
- Lsat_1_v5_gn_2_118741
- Lsat_1_v5_gn_5_153800
- Lsat_1_v5_gn_9_64940

Photosynthesis > calvin cycle > ribulose-1,5-bisphosphat carboxylase/oxygenase (RuBisCo) activity > RuBisCo regulation > xylulose-1,5-bisphosphate phosphatase (CbbY) (1):
- Lsat_1_v5_gn_5_13101

Photosynthesis > calvin cycle > ribulose-1,5-bisphosphat carboxylase/oxygenase (RuBisCo) activity > RuBisCo regulation > carboxy-D-arabinitol-1-phosphatase (CA1PP) (1):
Lsat_1_v5_gn_1_62161

Photosynthesis > calvin cycle > ribulose-1,5-bisphosphat carboxylase/oxygenase (RuBisCo) activity > RuBisCo regulation > rbcL-mRNA stability factor (MRL1) (1):
Lsat_1_v5_gn_4_74240
